RNA biosynthesis > organelle machinery > RNA polymerase activities > plastid-encoded RNA polymerase (PEP) complex > essential co-factor components > component PAP9/FSD2
Glycine max, MapMan bin assignment (MapMan store resource 533)

Identifier: 15.6.1.2.2.9
Parent bin: RNA biosynthesis > organelle machinery > RNA polymerase activities > plastid-encoded RNA polymerase (PEP) complex > essential co-factor components

Genes assigned to this bin (4):
- SODB2 (iron-superoxide dismutase)
- SODB (Fe-superoxide dismutase)
- LOC100813221 (superoxide dismutase [Fe], chloroplastic)
- LOC100814802 (superoxide dismutase [Fe], chloroplastic)
